Organism: Lupinus albus
Source: MapMan bin assignment (PLAZA 5.0)

Genes assigned to this bin (2):
- Lalb_Chr05g0229851
- Lalb_Chr05g0229861

MapMan bin: DNA damage response > base excision repair (BER) > apurinic/apyrimidinic (AP) endonuclease activities > AP-endonuclease (APE2)
Identifier: 14.5.10.2
Parent bin: DNA damage response > base excision repair (BER) > apurinic/apyrimidinic (AP) endonuclease activities
